Organism: candidate division MSBL1 archaeon SCGC-AAA259J03. Proteins placed by automatic annotation (unreviewed entries).

Member: tRNA uracil 4-sulfurtransferase (EC 2.8.1.4). Genes: thiI (AKJ39_00400, A0A656Z0Y3)
  [ThiI sulfur-carrier protein]-S-sulfanyl-L-cysteine + a uridine in tRNA + 2 reduced [2Fe-2S]-[ferredoxin] + ATP + H(+) = [ThiI sulfur-carrier protein]-L-cysteine + a 4-thiouridine in tRNA + 2 oxidized [2Fe-2S]-[ferredoxin] + AMP + diphosphate [RHEA:24176]
  [ThiS sulfur-carrier protein]-C-terminal Gly-Gly-AMP + S-sulfanyl-L-cysteinyl-[cysteine desulfurase] + AH2 = [ThiS sulfur-carrier protein]-C-terminal-Gly-aminoethanethioate + L-cysteinyl-[cysteine desulfurase] + A + AMP + 2 H(+) [RHEA:43340]
Member: sulfide-dependent adenosine diphosphate thiazole synthase (EC 2.4.2.59). Genes: thi4 (AKJ39_04240, A0A656YV10)
  hydrogen sulfide + glycine + NAD(+) = ADP-5-ethyl-4-methylthiazole-2-carboxylate + nicotinamide + 3 H2O + H(+) [RHEA:55704]

Pathway: thiamine diphosphate biosynthesis (cofactor biosynthesis) in candidate division MSBL1 archaeon SCGC-AAA259J03.
